Cobalamin transport and metabolism - Herbaspirillum huttiense
KEGG pathway hhf04980
Organism: Herbaspirillum huttiense (Prokaryotes > Bacteria > Betaproteobacteria > Herbaspirillum)
Genes are placed on KEGG's reference pathway by orthology. The organism may not use every step.
Only part of this genome's gene assignments is listed here.
Class: Organismal Systems > Digestive system

Interactions and regulation (reference wiring, genes placed by orthology)
* E2K99_19575 [MMAB] activates Cob(II)alamin by binding.

Genes
* metH (E2K99_22445): methionine synthase [K00548; EC 2.1.1.13]
* E2K99_19575: cob(I)yrinic acid a,c-diamide adenosyltransferase [K00798; EC 2.5.1.17]
